L-tryptophan biosynthesis in Coniochaeta ligniaria NRRL 30616

Class: Amino-acid biosynthesis. Proteins placed by automatic annotation (unreviewed entries).

Sub-pathway: L-tryptophan from chorismate
Step 4 of 5: indole-3-glycerol-phosphate synthase (EC 4.1.1.48); phosphoribosylanthranilate isomerase (EC 5.3.1.24); anthranilate synthase (EC 4.1.3.27). Genes: CONLIGDRAFT_205949 (A0A1J7J3I0)
  1-(2-carboxyphenylamino)-1-deoxy-D-ribulose 5-phosphate + H(+) = (1S,2R)-1-C-(indol-3-yl)glycerol 3-phosphate + CO2 + H2O [RHEA:23476]
  N-(5-phospho-beta-D-ribosyl)anthranilate = 1-(2-carboxyphenylamino)-1-deoxy-D-ribulose 5-phosphate [RHEA:21540]
  chorismate + L-glutamine = anthranilate + pyruvate + L-glutamate + H(+) [RHEA:21732]
Step 5 of 5: tryptophan synthase (EC 4.2.1.20). Genes: CONLIGDRAFT_646117 (A0A1J7IK99)
  (1S,2R)-1-C-(indol-3-yl)glycerol 3-phosphate + L-serine = D-glyceraldehyde 3-phosphate + L-tryptophan + H2O [RHEA:10532]

Not placed at a step:
Other members. Genes: CONLIGDRAFT_655384 (A0A1J7JIJ8)
